Ribosome 30S subunit in Legionella micdadei ATCC 33218

Genome GCF_000953635.1 (Gammaproteobacteria); 21 of 21 orthologous groups present.

- RpsA, Ribosomal protein S1 (COG0539): LMI_RS08410 (WP_045099400.1, 559 aa)
- RpsB, Ribosomal protein S2 (COG0052): LMI_RS08815 (WP_045099475.1, 252 aa)
- RpsC, Ribosomal protein S3 (COG0092): LMI_RS02055 (WP_045098315.1, 218 aa)
- RpsD, Ribosomal protein S4 or related protein (COG0522): LMI_RS02140 (WP_045098331.1, 206 aa)
- RpsE, Ribosomal protein S5 (COG0098): LMI_RS02110 (WP_045098325.1, 168 aa)
- RpsF, Ribosomal protein S6 (COG0360): LMI_RS06770 (WP_045099110.1, 112 aa)
- RpsG, Ribosomal protein S7 (COG0049): LMI_RS02005 (WP_045098306.1, 175 aa)
- RpsH, Ribosomal protein S8 (COG0096): LMI_RS02095 (WP_045098322.1, 131 aa)
- RpsI, Ribosomal protein S9 (COG0103): LMI_RS13125 (WP_045100193.1, 143 aa)
- RpsJ, Ribosomal protein S10 (COG0051): LMI_RS02020 (WP_045098308.1, 106 aa)
- RpsK, Ribosomal protein S11 (COG0100): LMI_RS02135 (WP_045098330.1, 132 aa)
- RpsL, Ribosomal protein S12 (COG0048): LMI_RS02000 (WP_045098305.1, 126 aa)
- RpsM, Ribosomal protein S13 (COG0099): LMI_RS02130 (WP_045098329.1, 117 aa)
- RpsN, Ribosomal protein S14 (COG0199): LMI_RS02090 (WP_045098321.1, 100 aa)
- RpsO, Ribosomal protein S15P/S13E (COG0184): LMI_RS01185 (WP_045098173.1, 91 aa)
- RpsP, Ribosomal protein S16 (COG0228): LMI_RS02675 (WP_045098423.1, 85 aa)
- RpsQ, Ribosomal protein S17 (COG0186): LMI_RS02070 (WP_045098318.1, 84 aa)
- RpsR, Ribosomal protein S18 (COG0238): LMI_RS06775 (WP_045099111.1, 76 aa)
- RpsS, Ribosomal protein S19 (COG0185): LMI_RS02045 (WP_045098313.1, 92 aa)
- RpsT, Ribosomal protein S20 (COG0268): LMI_RS04505 (WP_045098728.1, 88 aa)
- RpsU, Ribosomal protein S21 (COG0828): LMI_RS03615 (WP_045098571.1, 76 aa)
